Glycolysis in Spiroplasma chrysopicola DF-1

Class: Carbohydrate degradation. Proteins placed by automatic annotation (unreviewed entries).

Sub-pathway: D-glyceraldehyde 3-phosphate and glycerone phosphate from D-glucose
Step 2 of 4: glucose-6-phosphate isomerase (EC 5.3.1.9). Genes: pgi (SCHRY_v1c01790, R4UA58)
  alpha-D-glucose 6-phosphate = beta-D-fructose 6-phosphate [RHEA:11816]
Step 3 of 4: 6-phosphofructokinase (EC 2.7.1.11). Genes: pfkA (SCHRY_v1c06370, R4U3W9)
  beta-D-fructose 6-phosphate + ATP = beta-D-fructose 1,6-bisphosphate + ADP + H(+) [RHEA:16109]

Sub-pathway: D-glyceraldehyde 3-phosphate from glycerone phosphate
Step 1 of 1: triose-phosphate isomerase (EC 5.3.1.1). Genes: tpiA (SCHRY_v1c01320, R4U0F5)
  D-glyceraldehyde 3-phosphate = dihydroxyacetone phosphate [RHEA:18585]

Sub-pathway: pyruvate from D-glyceraldehyde 3-phosphate
Step 2 of 5: phosphoglycerate kinase (EC 2.7.2.3). Genes: pgk (SCHRY_v1c01250, R4U0F1)
  (2R)-3-phosphoglycerate + ATP = (2R)-3-phospho-glyceroyl phosphate + ADP [RHEA:14801]
Step 3 of 5: phosphoglycerate mutase (2,3-diphosphoglycerate-dependent) (EC 5.4.2.11); phosphoglycerate mutase (2,3-diphosphoglycerate-independent) (EC 5.4.2.12). Genes: pgm (SCHRY_v1c02970, R4U0S5)
  (2R)-2-phosphoglycerate = (2R)-3-phosphoglycerate [RHEA:15901]
Step 4 of 5: phosphopyruvate hydratase (EC 4.2.1.11). Genes: eno (SCHRY_v1c07430, R4UBN2)
  (2R)-2-phosphoglycerate = phosphoenolpyruvate + H2O [RHEA:10164]
Step 5 of 5: pyruvate kinase (EC 2.7.1.40). Genes: pyk (SCHRY_v1c06360, R4U1M3)
  pyruvate + ATP = phosphoenolpyruvate + ADP + H(+) [RHEA:18157]
